Organism: Allocatelliglobosispora scoriae. Proteins placed by automatic annotation (unreviewed entries).

Sub-pathway: D-glyceraldehyde 3-phosphate and glycerone phosphate from D-glucose
Step 2 of 4: glucose-6-phosphate isomerase (EC 5.3.1.9). Genes: pgi (F4553_002620, A0A841BQZ9)
  alpha-D-glucose 6-phosphate = beta-D-fructose 6-phosphate [RHEA:11816]
Step 3 of 4: diphosphate--fructose-6-phosphate 1-phosphotransferase (EC 2.7.1.90). Genes: pfp (F4553_002811, A0A841BRS4)
  beta-D-fructose 6-phosphate + diphosphate = beta-D-fructose 1,6-bisphosphate + phosphate + H(+) [RHEA:13613]
Step 3 of 4: 6-phosphofructokinase (EC 2.7.1.11). Genes: pfkA (F4553_003952, A0A841BUI4)
  beta-D-fructose 6-phosphate + ATP = beta-D-fructose 1,6-bisphosphate + ADP + H(+) [RHEA:16109]
Step 4 of 4: fructose-bisphosphate aldolase (EC 4.1.2.13). Genes: F4553_004266 (A0A841BP78)
  beta-D-fructose 1,6-bisphosphate = D-glyceraldehyde 3-phosphate + dihydroxyacetone phosphate [RHEA:14729]

Sub-pathway: D-glyceraldehyde 3-phosphate from glycerone phosphate
Step 1 of 1: triose-phosphate isomerase (EC 5.3.1.1). Genes: tpiA (F4553_002626, A0A841BJF8)
  D-glyceraldehyde 3-phosphate = dihydroxyacetone phosphate [RHEA:18585]

Sub-pathway: pyruvate from D-glyceraldehyde 3-phosphate
Step 2 of 5: phosphoglycerate kinase (EC 2.7.2.3). Genes: pgk (F4553_002627, A0A841BPE3)
  (2R)-3-phosphoglycerate + ATP = (2R)-3-phospho-glyceroyl phosphate + ADP [RHEA:14801]
Step 3 of 5: phosphoglycerate mutase (2,3-diphosphoglycerate-dependent) (EC 5.4.2.11); phosphoglycerate mutase (2,3-diphosphoglycerate-independent) (EC 5.4.2.12). Genes: F4553_004803 (A0A841BT89)
  (2R)-2-phosphoglycerate = (2R)-3-phosphoglycerate [RHEA:15901]
Step 4 of 5: phosphopyruvate hydratase (EC 4.2.1.11). Genes: eno (F4553_003766, A0A841BMT9)
  (2R)-2-phosphoglycerate = phosphoenolpyruvate + H2O [RHEA:10164]
Step 5 of 5: pyruvate kinase (EC 2.7.1.40). Genes: F4553_002691 (A0A841BRE0)
  pyruvate + ATP = phosphoenolpyruvate + ADP + H(+) [RHEA:18157]

Pathway: glycolysis (carbohydrate degradation) in Allocatelliglobosispora scoriae.
